Organism: Oryza sativa Japonica Group
Source: PlantRegMap

Genes with the motif in their promoter (579):
LOC_Os01g64130, LOC_Os04g58000, LOC_Os02g53110, LOC_Os11g14640, LOC_Os01g56360, LOC_Os01g24920, LOC_Os07g20470, LOC_Os03g35810, LOC_Os01g45710, LOC_Os01g16310, LOC_Os08g27120, LOC_Os03g28360, LOC_Os12g44040, LOC_Os05g34350, LOC_Os08g42380, LOC_Os11g17770, LOC_Os01g42980, LOC_Os02g28820, LOC_Os03g13614, LOC_Os12g41530, LOC_Os07g04430, LOC_Os12g03920, LOC_Os03g02480, LOC_Os11g42610, LOC_Os01g68700,
LOC_Os06g29540, LOC_Os03g03820, LOC_Os09g30260, LOC_Os02g26950, LOC_Os01g50350, LOC_Os03g41200, LOC_Os08g25900, LOC_Os08g12540, LOC_Os05g51530, LOC_Os02g24210, LOC_Os02g50320, LOC_Os07g41150, LOC_Os02g51060, LOC_Os12g26080, LOC_Os05g46450, LOC_Os03g31992, LOC_Os03g42500, LOC_Os11g26560, LOC_Os02g33580, LOC_Os07g22120, LOC_Os07g35260, LOC_Os07g12540, LOC_Os10g21274, LOC_Os05g20039, LOC_Os05g43810,
LOC_Os08g38300, LOC_Os11g04730, LOC_Os12g15730, LOC_Os03g58190, LOC_Os12g08790, LOC_Os12g37920, LOC_Os04g12550, LOC_Os09g01220, LOC_Os05g35510, LOC_Os03g52910, LOC_Os02g34100, LOC_Os11g19650, LOC_Os07g17820, LOC_Os11g44380, LOC_Os11g24006, LOC_Os05g19954, LOC_Os02g55810, LOC_Os02g26960, LOC_Os12g38490, LOC_Os04g32320, LOC_Os01g07420, LOC_Os01g67180, LOC_Os02g16230, LOC_Os06g02940, LOC_Os09g10540,
LOC_Os07g20270, LOC_Os09g19910, LOC_Os08g10870, LOC_Os02g02560, LOC_Os12g17200, LOC_Os10g06550, LOC_Os12g19040, LOC_Os12g23440, LOC_Os08g34984, LOC_Os12g16760, LOC_Os02g24632, LOC_Os11g03380, LOC_Os03g04930, LOC_Os10g06220, LOC_Os10g08160, LOC_Os08g41790, LOC_Os02g04450, LOC_Os03g53300, LOC_Os07g38970, LOC_Os06g15150, LOC_Os01g69900, LOC_Os01g73620, LOC_Os04g16874, LOC_Os11g43590, LOC_Os07g26400,
LOC_Os02g32030, LOC_Os07g13480, LOC_Os08g01270, LOC_Os09g34180, LOC_Os05g05510, LOC_Os02g02550, LOC_Os01g18990, LOC_Os04g31790, LOC_Os09g04890, LOC_Os05g28540, LOC_Os08g26710, LOC_Os10g42100, LOC_Os04g22220, LOC_Os02g57650, LOC_Os12g04370, LOC_Os09g10780, LOC_Os01g32630, LOC_Os12g07520, LOC_Os09g19920, LOC_Os12g38380, LOC_Os03g53500, LOC_Os09g14150, LOC_Os01g01060, LOC_Os04g20040, LOC_Os08g43080,
LOC_Os02g56680, LOC_Os04g21640, LOC_Os05g27500, LOC_Os07g18690, LOC_Os10g13530, LOC_Os05g39480, LOC_Os01g62420, LOC_Os01g73170, LOC_Os05g39650, LOC_Os06g19750, LOC_Os04g32100, LOC_Os08g19810, LOC_Os05g44100, LOC_Os06g16600, LOC_Os03g62110, LOC_Os03g41480, LOC_Os08g38310, LOC_Os06g40120, LOC_Os09g23966, LOC_Os08g42390, LOC_Os06g23570, LOC_Os02g55500, LOC_Os01g55780, LOC_Os10g21212, LOC_Os01g50320,
LOC_Os11g47010, LOC_Os01g34360, LOC_Os07g16630, LOC_Os01g45110, LOC_Os12g16810, LOC_Os08g01990, LOC_Os07g31070, LOC_Os11g04510, LOC_Os02g39860, LOC_Os03g01590, LOC_Os04g56280, LOC_Os07g02090, LOC_Os07g38110, LOC_Os02g55600, LOC_Os12g14070, LOC_Os07g45620, LOC_Os04g48500, LOC_Os04g32390, LOC_Os04g33580, LOC_Os10g21398, LOC_Os08g39770, LOC_Os01g24990, LOC_Os01g09570, LOC_Os07g45100, LOC_Os07g14010,
LOC_Os09g10190, LOC_Os10g21020, LOC_Os06g11840, LOC_Os06g10880, LOC_Os02g56460, LOC_Os12g25980, LOC_Os12g18930, LOC_Os11g39630, LOC_Os03g53510, LOC_Os03g31740, LOC_Os07g45720, LOC_Os10g14889, LOC_Os01g15300, LOC_Os04g18884, LOC_Os01g41040, LOC_Os02g23824, LOC_Os05g10650, LOC_Os01g70000, LOC_Os02g16220, LOC_Os10g24230, LOC_Os07g04690, LOC_Os02g10780, LOC_Os10g09680, LOC_Os06g19410, LOC_Os03g58720,
LOC_Os11g36170, LOC_Os01g21536, LOC_Os08g27860, LOC_Os12g41370, LOC_Os05g23950, LOC_Os11g03190, LOC_Os11g01872, LOC_Os12g07060, LOC_Os06g40704, LOC_Os02g17840, LOC_Os11g26660, LOC_Os09g19510, LOC_Os02g35100, LOC_Os08g44770, LOC_Os01g50990, LOC_Os04g30630, LOC_Os04g55555, LOC_Os04g58620, LOC_Os01g08740, LOC_Os04g07880, LOC_Os09g11960, LOC_Os08g37070, LOC_Os07g18020, LOC_Os05g49530, LOC_Os11g18480,
LOC_Os02g04940, LOC_Os02g36110, LOC_Os02g56110, LOC_Os12g22390, LOC_Os12g38860, LOC_Os01g21740, LOC_Os11g22590, LOC_Os11g12200, LOC_Os05g30920, LOC_Os01g34790, LOC_Os08g21100, LOC_Os10g38690, LOC_Os09g12060, LOC_Os09g23999, LOC_Os04g22600, LOC_Os10g41970, LOC_Os02g55658, LOC_Os03g19500, LOC_Os07g08860, LOC_Os03g08700, LOC_Os02g50540, LOC_Os05g04250, LOC_Os10g25000, LOC_Os04g22520, LOC_Os12g36730,
LOC_Os09g33820, LOC_Os03g10140, LOC_Os12g06490, LOC_Os06g46970, LOC_Os05g13870, LOC_Os09g17120, LOC_Os06g48600, LOC_Os01g31220, LOC_Os06g15470, LOC_Os08g18044, LOC_Os01g16090, LOC_Os03g56490, LOC_Os06g29679, LOC_Os01g48480, LOC_Os01g08470, LOC_Os02g29680, LOC_Os12g40010, LOC_Os10g16550, LOC_Os02g29290, LOC_Os01g45650, LOC_Os09g22400, LOC_Os07g01030, LOC_Os03g60430, LOC_Os02g47310, LOC_Os05g21030,
LOC_Os02g51164, LOC_Os06g36120, LOC_Os01g02110, LOC_Os12g11880, LOC_Os09g24140, LOC_Os03g40670, LOC_Os02g25070, LOC_Os01g23350, LOC_Os06g38920, LOC_Os03g10960, LOC_Os09g13070, LOC_Os07g06830, LOC_Os01g62350, LOC_Os04g08110, LOC_Os10g06460, LOC_Os05g35130, LOC_Os05g20980, LOC_Os01g12610, LOC_Os04g06030, LOC_Os02g25650, LOC_Os02g07340, LOC_Os02g24710, LOC_Os12g37810, LOC_Os04g04710, LOC_Os11g47229,
LOC_Os03g56974, LOC_Os11g36140, LOC_Os04g50216, LOC_Os12g27890, LOC_Os01g72340, LOC_Os05g18750, ChrUn.fgenesh.gene.51, LOC_Os04g51150, LOC_Os05g17460, LOC_Os11g18260, LOC_Os07g31130, LOC_Os03g17910, LOC_Os09g31190, LOC_Os06g38600, LOC_Os03g62650, LOC_Os06g12300, LOC_Os03g11050, LOC_Os02g40200, LOC_Os01g65220, LOC_Os10g37530, LOC_Os11g06180, LOC_Os01g08420, LOC_Os12g37710, LOC_Os09g24940, LOC_Os11g36970,
LOC_Os07g26930, LOC_Os04g38180, LOC_Os08g16870, LOC_Os08g34840, LOC_Os02g17640, LOC_Os04g07320, LOC_Os04g13990, LOC_Os05g12050, LOC_Os12g31240, LOC_Os06g05430, LOC_Os02g05480, LOC_Os01g43470, LOC_Os03g31986, LOC_Os04g45780, LOC_Os11g25390, LOC_Os02g03570, LOC_Os02g14300, LOC_Os11g34310, LOC_Os02g35144, LOC_Os02g55698, LOC_Os09g02990, LOC_Os10g03380, LOC_Os01g08640, LOC_Os04g40980, LOC_Os12g23630,
LOC_Os01g45100, LOC_Os01g27590, LOC_Os03g30550, LOC_Os08g42030, LOC_Os12g38750, LOC_Os02g08470, LOC_Os09g31180, LOC_Os02g18450, LOC_Os10g22100, LOC_Os07g16790, LOC_Os11g47220, LOC_Os08g38560, LOC_Os01g68650, LOC_Os01g22910, LOC_Os03g12490, LOC_Os06g42620, LOC_Os02g02210, LOC_Os02g47290, LOC_Os08g41090, LOC_Os03g27680, LOC_Os07g28930, LOC_Os07g15600, LOC_Os12g32630, LOC_Os12g14680, LOC_Os11g25970,
LOC_Os05g51140, LOC_Os12g36540, LOC_Os08g28214, LOC_Os02g53780, LOC_Os09g13260, LOC_Os08g03330, LOC_Os01g12490, LOC_Os08g17130, LOC_Os03g47230, LOC_Os11g27920, LOC_Os04g39540, LOC_Os09g22220, LOC_Os06g24580, LOC_Os02g50940, LOC_Os02g03210, LOC_Os09g35930, LOC_Os08g30260, LOC_Os04g25570, LOC_Os11g40870, LOC_Os05g40550, LOC_Os11g11720, LOC_Os08g37690, LOC_Os12g02610, LOC_Os04g20850, LOC_Os05g46840,
LOC_Os02g41580, LOC_Os01g41920, LOC_Os05g43576, LOC_Os08g10920, LOC_Os02g03560, LOC_Os09g12830, LOC_Os04g10740, LOC_Os03g25930, LOC_Os11g19310, LOC_Os04g16700, LOC_Os02g35980, LOC_Os03g30350, LOC_Os05g17760, LOC_Os02g42290, LOC_Os03g36590, LOC_Os02g52660, LOC_Os04g38530, LOC_Os08g20030, LOC_Os03g40910, LOC_Os01g50060, LOC_Os01g40860, LOC_Os09g23899, LOC_Os04g44440, LOC_Os02g14630, LOC_Os10g20260,
LOC_Os03g53450, LOC_Os06g32590, LOC_Os02g02860, LOC_Os10g25090, LOC_Os06g40200, LOC_Os03g42530, LOC_Os02g43594, LOC_Os06g46060, LOC_Os09g16580, LOC_Os06g50840, LOC_Os02g03260, LOC_Os07g48550, LOC_Os11g03340, LOC_Os02g06660, LOC_Os09g24954, LOC_Os03g45170, LOC_Os07g16860, LOC_Os09g19450, LOC_Os05g43790, LOC_Os04g15765, LOC_Os08g02000, LOC_Os05g27130, LOC_Os06g38180, LOC_Os07g24180, LOC_Os12g41800,
LOC_Os10g06030, LOC_Os11g04450, LOC_Os06g51190, LOC_Os05g08554, LOC_Os04g08500, LOC_Os02g11670, LOC_Os02g23840, LOC_Os03g25750, LOC_Os11g06480, LOC_Os11g23830, LOC_Os02g07260, LOC_Os08g13050, LOC_Os12g26830, LOC_Os11g27840, LOC_Os04g48640, LOC_Os03g32840, LOC_Os09g10220, LOC_Os07g03790, LOC_Os06g39748, LOC_Os10g34220, LOC_Os01g02890, LOC_Os08g19450, LOC_Os10g33410, LOC_Os10g22394, LOC_Os03g03860,
LOC_Os08g12020, LOC_Os03g62100, LOC_Os06g45640, LOC_Os05g08050, LOC_Os01g35910, LOC_Os01g06980, LOC_Os07g31840, LOC_Os12g10620, LOC_Os03g45860, LOC_Os12g43080, LOC_Os11g39740, LOC_Os05g21040, LOC_Os08g11800, LOC_Os01g49420, LOC_Os09g24008, LOC_Os01g49130, LOC_Os11g38040, LOC_Os10g05120, LOC_Os06g05870, LOC_Os01g31200, LOC_Os09g18530, LOC_Os02g39540, LOC_Os06g03474, LOC_Os08g16940, LOC_Os04g26630,
LOC_Os06g30150, LOC_Os02g34530, LOC_Os07g25200, LOC_Os04g14100, LOC_Os04g58410, LOC_Os12g30824, LOC_Os06g42420, LOC_Os04g04400, LOC_Os04g09560, LOC_Os10g20360, LOC_Os12g40310, LOC_Os12g05700, LOC_Os03g02170, LOC_Os06g23780, LOC_Os11g38070, LOC_Os07g16580, LOC_Os10g32060, LOC_Os12g18440, LOC_Os05g38370, LOC_Os11g16690, LOC_Os02g27340, LOC_Os07g18680, LOC_Os09g24038, LOC_Os05g17570, LOC_Os04g25810,
LOC_Os01g72240, LOC_Os09g08072, LOC_Os02g07820, LOC_Os11g36230, LOC_Os03g33384, LOC_Os08g02280, LOC_Os04g15760, LOC_Os04g31804, LOC_Os11g32310, LOC_Os11g42590, LOC_Os06g02240, LOC_Os04g51792, LOC_Os06g42480, LOC_Os03g33620, LOC_Os11g26630, LOC_Os05g44170, LOC_Os05g40285, LOC_Os04g48680, LOC_Os06g33140, LOC_Os06g38910, LOC_Os02g39990, LOC_Os12g27330, LOC_Os01g72820, LOC_Os09g10100, LOC_Os02g57100,
LOC_Os06g15320, LOC_Os02g50610, LOC_Os09g36070, LOC_Os10g37090, LOC_Os06g43320, LOC_Os01g40920, LOC_Os03g59225, LOC_Os01g04190, LOC_Os06g46050, LOC_Os02g55649, LOC_Os03g30010, LOC_Os11g24630, LOC_Os04g31020, LOC_Os01g48030, LOC_Os12g11130, LOC_Os12g03060, LOC_Os01g07010, LOC_Os06g35610, LOC_Os06g10070, LOC_Os03g21160, LOC_Os04g27610, LOC_Os01g04180, LOC_Os01g06990, LOC_Os04g32890, LOC_Os10g08530,
LOC_Os02g53600, LOC_Os09g26900, LOC_Os02g30180, LOC_Os05g15330

Regulon: LOC_Os09g12770 targets
